Propanoate degradation in Cocleimonas flava

Class: Organic acid metabolism. Proteins placed by automatic annotation (unreviewed entries).

Member: aconitate hydratase (EC 4.2.1.3); 2-methylisocitrate dehydratase (EC 4.2.1.99). Genes: EV695_1409 (A0A4R1F3B4)
  citrate = D-threo-isocitrate [RHEA:10336]
  (2S,3R)-3-hydroxybutane-1,2,3-tricarboxylate = 2-methyl-cis-aconitate + H2O [RHEA:17941]
Member: methylisocitrate lyase (EC 4.1.3.30). Genes: prpB (EV695_2472, A0A4V2P888)
  (2S,3R)-3-hydroxybutane-1,2,3-tricarboxylate = pyruvate + succinate [RHEA:16809]
